A KEGG organism pathway
Organism: Lysinibacillus agricola (Prokaryotes > Bacteria > Bacilli > Lysinibacillus)
Genes are placed on KEGG's reference pathway by orthology. The organism may not use every step.

## Reaction sequence 1
(1) D-Fructose 6-phosphate + D-Glyceraldehyde 3-phosphate <=> D-Erythrose 4-phosphate + D-Xylulose 5-phosphate (R01067, EC 2.2.1.1). Catalysed by transketolase: tkt (FJQ98_06950).
(2) D-Erythrose 4-phosphate + D-Fructose 6-phosphate <=> Sedoheptulose 7-phosphate + D-Glyceraldehyde 3-phosphate. Sedoheptulose 7-phosphate + D-Glyceraldehyde 3-phosphate <=> D-Erythrose 4-phosphate + D-Fructose 6-phosphate (R08575, EC 2.2.1.2). Catalysed by transaldolase: fsa (FJQ98_03490).
(3) Sedoheptulose 7-phosphate + D-Glyceraldehyde 3-phosphate <=> D-Ribose 5-phosphate + D-Xylulose 5-phosphate (R01641, EC 2.2.1.1). Catalysed by transketolase: tkt.
(4) D-Xylulose 5-phosphate <=> D-Ribulose 5-phosphate. D-Ribulose 5-phosphate <=> D-Xylulose 5-phosphate (R01529, EC 5.1.3.1). Catalysed by ribulose-phosphate 3-epimerase: FJQ98_05855.
(5) D-Ribulose 5-phosphate <=> D-Ribose 5-phosphate. D-Ribose 5-phosphate <=> D-Ribulose 5-phosphate (R01056, EC 5.3.1.6). Catalysed by ribose 5-phosphate isomerase B: rpiB (FJQ98_03570).

## Reaction sequence 2 (genes listed for only part of it)
(1) beta-D-Glucose 6-phosphate => D-Glucono-1,5-lactone 6-phosphate. Reaction R02736 or R10907. No gene is listed for this step.
(2) D-Glucono-1,5-lactone 6-phosphate => 6-Phospho-D-gluconate. Reaction R02035. No gene is listed for this step.
(3) 6-Phospho-D-gluconate => D-Ribulose 5-phosphate. Reaction R01528 or R10221. No gene is listed for this step.
(4) D-Ribulose 5-phosphate <=> D-Xylulose 5-phosphate. Reaction R01529 (FJQ98_05855), as in step 4 of reaction sequence 1.
(5) From the product of step 3: D-Ribulose 5-phosphate <=> D-Ribose 5-phosphate. Reaction R01056 (rpiB), as in step 5 of reaction sequence 1.
(6) D-Ribose 5-phosphate + D-Xylulose 5-phosphate <=> Sedoheptulose 7-phosphate + D-Glyceraldehyde 3-phosphate. Reaction R01641 (tkt), as in step 3 of reaction sequence 1.
(7) Sedoheptulose 7-phosphate + D-Glyceraldehyde 3-phosphate <=> D-Erythrose 4-phosphate + D-Fructose 6-phosphate. Reaction R08575 (fsa), as in step 2 of reaction sequence 1.
(8) D-Erythrose 4-phosphate + D-Xylulose 5-phosphate <=> D-Fructose 6-phosphate + D-Glyceraldehyde 3-phosphate. Reaction R01067 (tkt), as in step 1 of reaction sequence 1.
(9) D-Fructose 6-phosphate <=> alpha-D-Glucose 6-phosphate. alpha-D-Glucose 6-phosphate <=> D-Fructose 6-phosphate (R13199, EC 5.3.1.9). Catalysed by glucose-6-phosphate isomerase: FJQ98_04170; glucose-6-phosphate isomerase, archaeal: FJQ98_07340.
(10) alpha-D-Glucose 6-phosphate <=> beta-D-Glucose 6-phosphate (R02739, EC 5.3.1.9). Catalysed by glucose-6-phosphate isomerase: FJQ98_04170; glucose-6-phosphate isomerase, archaeal: FJQ98_07340.

## Reaction sequence 3 (genes listed for only part of it)
(1) D-Ribulose 5-phosphate + Formaldehyde <=> D-arabino-Hex-3-ulose 6-phosphate (R05338, EC 4.1.2.43). Catalysed by 3-hexulose-6-phosphate synthase: FJQ98_01550.
(2) D-arabino-Hex-3-ulose 6-phosphate <=> D-Fructose 6-phosphate. Reaction R05339. No gene is listed for this step.
(3) D-Fructose 6-phosphate => D-Fructose 1,6-bisphosphate. ATP + D-Fructose 6-phosphate <=> ADP + D-Fructose 1,6-bisphosphate (R00756, EC 2.7.1.11). Catalysed by 6-phosphofructokinase 1: pfkA (FJQ98_21615).
(4) D-Fructose 1,6-bisphosphate <=> D-Glyceraldehyde 3-phosphate. D-Fructose 1,6-bisphosphate <=> Glycerone phosphate + D-Glyceraldehyde 3-phosphate (R01068, EC 4.1.2.13). Catalysed by fructose-bisphosphate aldolase, class II: FJQ98_03485.

## Further reactions
2-Dehydro-3-deoxy-6-phospho-D-gluconate <=> D-Glyceraldehyde 3-phosphate + Pyruvate (R05605, EC 4.1.2.14). Catalysed by 2-dehydro-3-deoxyphosphogluconate aldolase / (4S)-4-hydroxy-2-oxoglutarate aldolase: FJQ98_07345, FJQ98_10060, FJQ98_25095.
D-Ribose 5-phosphate <=> 5-Phospho-alpha-D-ribose 1-diphosphate. ATP + D-Ribose 5-phosphate <=> AMP + 5-Phospho-alpha-D-ribose 1-diphosphate (R01049, EC 2.7.6.1). Catalysed by ribose-phosphate pyrophosphokinase: FJQ98_00370.
2-Dehydro-3-deoxy-D-gluconate => 2-Dehydro-3-deoxy-6-phospho-D-gluconate. ATP + 2-Dehydro-3-deoxy-D-gluconate <=> ADP + 2-Dehydro-3-deoxy-6-phospho-D-gluconate (R01541, EC 2.7.1.45). Catalysed by 2-dehydro-3-deoxygluconokinase: FJQ98_25100.
D-Fructose 1,6-bisphosphate => D-Fructose 6-phosphate. D-Fructose 1,6-bisphosphate + H2O <=> D-Fructose 6-phosphate + Orthophosphate (R00762, EC 3.1.3.11). Catalysed by fructose-1,6-bisphosphatase II: glpX (FJQ98_03500).
alpha-D-Glucose 6-phosphate <=> beta-D-Fructose 6-phosphate (R02740, EC 5.3.1.9). Catalysed by glucose-6-phosphate isomerase: FJQ98_04170; glucose-6-phosphate isomerase, archaeal: FJQ98_07340.
D-Gluconic acid => 2-Keto-D-gluconic acid. D-Gluconic acid + FAD <=> 2-Keto-D-gluconic acid + FADH2 (R01741, EC 1.1.99.3). Catalysed by gluconate 2-dehydrogenase alpha chain: FJQ98_00895; gluconate 2-dehydrogenase gamma chain: FJQ98_00900.
D-Ribose <=> D-Ribose 5-phosphate. ATP + D-Ribose <=> ADP + D-Ribose 5-phosphate (R01051, EC 2.7.1.15). Catalysed by ribokinase: rbsK (FJQ98_17005).
alpha-D-Ribose 1-phosphate <=> D-Ribose 5-phosphate (R01057, EC 5.4.2.2, 5.4.2.7). Catalysed by phosphoglucomutase: FJQ98_04175; phosphopentomutase: deoB (FJQ98_07105).
beta-D-Glucose <=> D-Glucono-1,5-lactone. beta-D-Glucose + NAD+ <=> D-Glucono-1,5-lactone + NADH + H+ (R01520, EC 1.1.1.47). Catalysed by glucose 1-dehydrogenase: FJQ98_12535.
beta-D-Glucose <=> D-Glucono-1,5-lactone. beta-D-Glucose + NADP+ <=> D-Glucono-1,5-lactone + NADPH + H+ (R01521, EC 1.1.1.47). Catalysed by glucose 1-dehydrogenase: FJQ98_12535.
2-Deoxy-D-ribose 1-phosphate <=> 2-Deoxy-D-ribose 5-phosphate (R02749, EC 5.4.2.7). Catalysed by phosphopentomutase: deoB.
2-Deoxy-D-ribose 5-phosphate <=> D-Glyceraldehyde 3-phosphate. 2-Deoxy-D-ribose 5-phosphate <=> D-Glyceraldehyde 3-phosphate + Acetaldehyde (R01066, EC 4.1.2.4). Catalysed by deoxyribose-phosphate aldolase: deoC (FJQ98_19420).
Deoxyribose <=> 2-Deoxy-D-ribose 5-phosphate. 2-Deoxy-D-ribose 5-phosphate + ADP <=> Deoxyribose + ATP (R02750, EC 2.7.1.15). Catalysed by ribokinase: rbsK.
D-Ribose 1,5-bisphosphate <=> D-Ribulose 1,5-bisphosphate (R10555, EC 5.3.1.29). Catalysed by ribose 1,5-bisphosphate isomerase: FJQ98_14765.

This pathway is Pentose phosphate pathway - Lysinibacillus agricola.
KEGG pathway lagr00030
Class: Metabolism > Carbohydrate metabolism

The pentose phosphate pathway is a process of glucose turnover that produces NADPH as reducing equivalents and pentoses as essential parts of nucleotides. There are two different phases in the pathway. One is irreversible oxidative phase in which glucose-6P is converted to ribulose-5P by oxidative decarboxylation, and NADPH is generated. The other is reversible non-oxidative phase in which phosphorylated sugars are interconverted to generate xylulose-5P, ribulose-5P, and ribose-5P. Phosphoribosyl pyrophosphate (PRPP) formed from ribose-5P is an activated compound used in the biosynthesis of histidine and purine/pyrimidine nucleotides. This pathway map also shows the Entner-Doudoroff pathway where 6-P-gluconate is dehydrated and then cleaved into pyruvate and glyceraldehyde-3P.

## Modules complete in this genome
PRPP biosynthesis, ribose-5P => PRPP (M00005)
Pentose phosphate pathway, non-oxidative phase, fructose-6P => ribose-5P (M00007)
